# Nucleotide excision repair - Abyssibius alkaniclasticus
KEGG pathway aalk03420
Organism: Abyssibius alkaniclasticus (Prokaryotes > Bacteria > Alphaproteobacteria > Abyssibius)
Projected from a reference pathway through KEGG orthologs, so not all of it need apply to this organism.
Only part of this genome's gene assignments is listed here.
Class: Genetic Information Processing > Replication and repair

[Genes]
* ligA (LGT41_0012105): NAD-dependent DNA ligase LigA [K01972; EC 6.5.1.2]
* polA (LGT41_0003215): DNA polymerase I [K02335; EC 2.7.7.7]
* LGT41_0011335: UvrD-helicase domain-containing protein [K03657; EC 5.6.2.4]
* uvrA (LGT41_0012155): excinuclease ABC subunit UvrA [K03701]
* uvrB (LGT41_0008030): excinuclease ABC subunit UvrB [K03702]
* uvrC (LGT41_0002390): excinuclease ABC subunit UvrC [K03703]
* mfd (LGT41_0013125): transcription-repair coupling factor [K03723; EC 5.6.2.4]
